Organism: Capsella rubella
Source: PlantRegMap
Method: promoter motif matches that lie in conserved elements or pass the FunTFBS conservation filter

Targets with a functional binding site (FunTFBS) (11):
Carubv10002282m.g, Carubv10002699m.g, Carubv10003693m.g, Carubv10016479m.g, Carubv10016754m.g, Carubv10020141m.g, Carubv10022745m.g, Carubv10023664m.g, Carubv10023750m.g, Carubv10024199m.g, Carubv10025184m.g

Targets with a motif in a conserved element (44):
Carubv10015684m.g, Carubv10009226m.g, Carubv10001382m.g, Carubv10011224m.g, Carubv10027328m.g, Carubv10007391m.g, Carubv10002123m.g, Carubv10018571m.g, Carubv10002381m.g, Carubv10012920m.g, Carubv10004424m.g, Carubv10018993m.g, Carubv10011676m.g, Carubv10013379m.g, Carubv10016015m.g, Carubv10001684m.g, Carubv10015530m.g, Carubv10019035m.g, Carubv10022040m.g, Carubv10003369m.g, Carubv10007313m.g, Carubv10027575m.g, Carubv10000128m.g, Carubv10002294m.g, Carubv10008344m.g,
Carubv10017185m.g, Carubv10003718m.g, Carubv10004736m.g, Carubv10014418m.g, Carubv10016437m.g, Carubv10017646m.g, Carubv10012516m.g, Carubv10014792m.g, Carubv10024434m.g, Carubv10023923m.g, Carubv10003686m.g, Carubv10020505m.g, Carubv10008339m.g, Carubv10014769m.g, Carubv10016002m.g, Carubv10013830m.g, Carubv10020608m.g, Carubv10020078m.g, Carubv10025281m.g

Regulon: Carubv10025403m.g targets
